Organism: Acetomicrobium thermoterrenum DSM 13490. Proteins placed by automatic annotation (unreviewed entries).

Sub-pathway: AMP from ADP
Step 1 of 1: adenylate kinase (EC 2.7.4.3). Genes: adk (SAMN03080603_00111, A0A1H3DFN8)
  AMP + ATP = 2 ADP [RHEA:12973]

Pathway: AMP biosynthesis via salvage pathway (purine metabolism) in Acetomicrobium thermoterrenum DSM 13490.
